L-arginine biosynthesis in Rubinisphaera brasiliensis DSM 5305

Class: Amino-acid biosynthesis. Proteins placed by automatic annotation (unreviewed entries).

Sub-pathway: N(2)-acetyl-L-ornithine from L-glutamate
Step 1 of 4: amino-acid N-acetyltransferase (EC 2.3.1.1); glutamate N-acetyltransferase (EC 2.3.1.35). Genes: argJ (Plabr_2601, F0SQY0)
  L-glutamate + acetyl-CoA = N-acetyl-L-glutamate + CoA + H(+) [RHEA:24292]
  N(2)-acetyl-L-ornithine + L-glutamate = N-acetyl-L-glutamate + L-ornithine [RHEA:15349]
Step 2 of 4: acetylglutamate kinase (EC 2.7.2.8). Genes: argB (Plabr_1396, F0SPP9)
  N-acetyl-L-glutamate + ATP = N-acetyl-L-glutamyl 5-phosphate + ADP [RHEA:14629]
Step 3 of 4: N-acetyl-gamma-glutamyl-phosphate reductase (EC 1.2.1.38). Genes: argC (Plabr_2870, F0SFK9)
  N-acetyl-L-glutamate 5-semialdehyde + phosphate + NADP(+) = N-acetyl-L-glutamyl 5-phosphate + NADPH + H(+) [RHEA:21588]
Step 4 of 4: acetylornithine transaminase (EC 2.6.1.11). Genes: argD (Plabr_1397, F0SPQ0)
  N(2)-acetyl-L-ornithine + 2-oxoglutarate = N-acetyl-L-glutamate 5-semialdehyde + L-glutamate [RHEA:18049]

Sub-pathway: carbamoyl phosphate from bicarbonate
Step 1 of 1: carbamoyl-phosphate synthase (glutamine-hydrolyzing) (EC 6.3.5.5). Genes: carA (Plabr_2661, F0SRU5)
  hydrogencarbonate + L-glutamine + 2 ATP + H2O = carbamoyl phosphate + L-glutamate + 2 ADP + phosphate + 2 H(+) [RHEA:18633]
  L-glutamine + H2O = L-glutamate + NH4(+) [RHEA:15889]
Step 1 of 1: carbamoyl-phosphate synthase (glutamine-hydrolyzing) (EC 6.3.5.5); carbamoyl-phosphate synthase (ammonia) (EC 6.3.4.16). Genes: carB (Plabr_2706, F0SSJ0)
  hydrogencarbonate + L-glutamine + 2 ATP + H2O = carbamoyl phosphate + L-glutamate + 2 ADP + phosphate + 2 H(+) [RHEA:18633]
  hydrogencarbonate + NH4(+) + 2 ATP = carbamoyl phosphate + 2 ADP + phosphate + 2 H(+) [RHEA:18029]

Sub-pathway: L-arginine from L-ornithine and carbamoyl phosphate
Step 2 of 3: argininosuccinate synthase (EC 6.3.4.5). Genes: argG (Plabr_4483, F0SLE9)
  L-citrulline + L-aspartate + ATP = 2-(N(omega)-L-arginino)succinate + AMP + diphosphate + H(+) [RHEA:10932]
Step 3 of 3: argininosuccinate lyase (EC 4.3.2.1). Genes: argH (Plabr_1340, F0SNR6)
  2-(N(omega)-L-arginino)succinate = fumarate + L-arginine [RHEA:24020]
